LPS core biosynthesis in Vibrio aquimaris

Class: Bacterial outer membrane biogenesis. Proteins placed by automatic annotation (unreviewed entries).

Member: D-glycero-beta-D-manno-heptose-7-phosphate kinase (EC 2.7.1.167); D-glycero-beta-D-manno-heptose 1-phosphate adenylyltransferase (EC 2.7.7.70). Genes: hldE (FIV01_02495, A0A5P9CGF8)
  D-glycero-beta-D-manno-heptose 7-phosphate + ATP = D-glycero-beta-D-manno-heptose 1,7-bisphosphate + ADP + H(+) [RHEA:27473]
  D-glycero-beta-D-manno-heptose 1-phosphate + ATP + H(+) = ADP-D-glycero-beta-D-manno-heptose + diphosphate [RHEA:27465]
Member: lipid IVA 3-deoxy-D-manno-octulosonic acid transferase (EC 2.4.99.12). Genes: waaA (FIV01_00780, A0A5P9CHF6)
  lipid IVA (E. coli) + CMP-3-deoxy-beta-D-manno-octulosonate = alpha-Kdo-(2->6)-lipid IVA (E. coli) + CMP + H(+) [RHEA:28066]
Member: 3-deoxy-D-manno-octulosonic acid kinase (EC 2.7.1.166). Genes: kdkA (FIV01_00770, A0A5P9CFF9)
  an alpha-Kdo-(2->6)-lipid IVA + ATP = a 4-O-phospho-alpha-Kdo-(2->6)-lipid IVA + ADP + H(+) [RHEA:74271]
